Endocytosis - Anthonomus grandis grandis (boll weevil)
KEGG pathway agrg04144
Organism: Anthonomus grandis grandis (boll weevil) (Eukaryotes > Animals > Insects > Coleoptera)
Derived from the reference map by orthology, which does not show that the pathway is active here.
Only part of this genome's gene assignments is listed here.
Class: Cellular Processes > Transport and catabolism

[Interactions and regulation (reference wiring, genes placed by orthology)]
* babo phosphorylates Smox.
* The complex of EndoA/EndoB + Cbl binds Egfr/126748840 [FGFR3]/126749572 [IGF1R].
* The complex of lqf + Eps-15 binds Egfr/126748840 [FGFR3]/126749572 [IGF1R].
* Cbl group (Cbl, Nedd4, elgi, Smurf, Su(dx), 126741656 [TRAF6]) ubiquitinates Egfr/126748840 [FGFR3]/126749572 [IGF1R].
* Rip11 binds Rab11.
* Vps45 binds 126739162 [RBSN].
* Chmp1 binds Vta1 and CHMP2B.
* Hrs binds Stam.
* Mvb12 binds ALiX.

[Genes]
* PIP5K59B (126739503): phosphatidylinositol 4-phosphate 5-kinase type-1 beta isoform X1 [K00889; EC 2.7.1.68]
* PIP4K (126740101): phosphatidylinositol 5-phosphate 4-kinase type-2 alpha isoform X1 [K00889; EC 2.7.1.68]
* Gprk1 (126738030): G protein-coupled receptor kinase 1 isoform X1 [K00910; EC 2.7.11.15]
* 126738404: phospholipase D2 [K01115; EC 3.1.4.4]
* 126736919: dynamin isoform X1 [K01528; EC 3.6.5.5]
* 126747894: dynamin-like [K01528; EC 3.6.5.5]
* 126741656: TNF receptor-associated factor 6-like [K03175; EC 2.3.2.27]
* 126738243: heat shock 70 kDa protein 1-like [K03283]
* 126741601: heat shock 70 kDa protein cognate 2-like [K03283]
* 126742013: heat shock protein 70 A1-like [K03283]
* Hsc70-4 (126745642): heat shock 70 kDa protein cognate 4 [K03283]
* 126747218: heat shock protein 68-like [K03283]
* 126747529: heat shock protein 70 A1-like isoform X1 [K03283]
* baz (126746331): partitioning defective protein 3 [K04237]
* Egfr (126744981): epidermal growth factor receptor isoform X1 [K04361; EC 2.7.10.1]
* Cdc42 (126741029): cdc42 homolog [K04393]
* 126747166: cdc42 homolog [K04393]
* krz (126748487): beta-arrestin [K04439]
* Rho1 (126744739): Ras homolog gene family, member A [K04513]
* Chc (126742639): clathrin heavy chain [K04646]
* babo (126739674): TGF-beta receptor type-1 isoform X1 [K04674; EC 2.7.11.30]
* Smurf (126744954): E3 ubiquitin-protein ligase SMURF2 [K04678; EC 2.3.2.26]
* Stam (126740444): signal transducing adaptor molecule [K04705]
* Cbl (126747642): E3 ubiquitin-protein ligase CBL-B [K04707; EC 2.3.2.27]
* 126749572: insulin-like peptide receptor isoform X1 [K05087; EC 2.7.10.1]
* 126748840: fibroblast growth factor receptor homolog 1-like isoform X1 [K05094; EC 2.7.10.1]
* Su(dx) (126745492): E3 ubiquitin-protein ligase Su(dx) [K05633; EC 2.3.2.26]
* 126739356: tyrosine-protein kinase Src64B-like isoform X1 [K05704; EC 2.7.10.2]
* 126739362: tyrosine-protein kinase Src64B-like [K05704; EC 2.7.10.2]
* Src64B (126740022): tyrosine-protein kinase Src64B isoform X1 [K05704; EC 2.7.10.2]
* Arpc5 (126743607): actin related protein 2/3 complex, subunit 5 [K05754]
* Arpc4 (126735430): actin related protein 2/3 complex, subunit 4 [K05755]
* 126737323: actin related protein 2/3 complex, subunit 3 [K05756]
* 126742744: actin-related protein 2/3 complex subunit 1A-A-like [K05757]
* Arpc2 (126737831): actin related protein 2/3 complex, subunit 2 [K05758]
* 126735090: atypical protein kinase C-like [K06069; EC 2.7.11.13]
* aPKC (126736786): atypical protein kinase C [K06069; EC 2.7.11.13]
* par-6 (126747232): partitioning defective 6 homolog gamma [K06093]
* 126736309: insulin-like growth factor 2 receptor [K06564]
* Rab35 (126750354): Ras-related protein Rab-35 [K07876]
* Rab5 (126743505): Ras-related protein Rab-5B [K07888]
* Rab7 (126745221): Ras-related protein Rab-7A [K07897; EC 3.6.5.2]
* Rab8 (126747914): ras-related protein Rab-8A [K07901]
* Rab10 (126739951): Ras-related protein Rab-10 [K07903]
* Rab11 (126733770): Ras-related protein Rab-11A [K07904]
* Arf79F (126742199): ADP-ribosylation factor 1/2 [K07937]
* 126735522: ADP-ribosylation factor 4 [K07939]
* Arf51F (126748943): ADP-ribosylation factor 6 [K07941]
* Gprk2 (126742206): G protein-coupled receptor kinase 2 [K08291; EC 2.7.11.16]
* cpa (126735447): F-actin-capping protein subunit alpha [K10364]
* cpb (126737457): F-actin-capping protein subunit beta [K10365]
* Khc (126741901): kinesin family member 5 (plus-end-directed kinesin ATPase) [K10396; EC 5.6.1.3]
* Nedd4 (126734922): E3 ubiquitin-protein ligase Nedd-4 isoform X1 [K10591; EC 2.3.2.26]
* EndoA (126748398): endophilin-A [K11247]
* EndoB (126745507): endophilin-B1 [K11248]
* AP-2alpha (126749178): AP-2 complex subunit alpha [K11824]
* AP-2mu (126742338): AP-2 complex subunit mu-1 [K11826]
* AP-2sigma (126735555): AP-2 complex subunit sigma-1 [K11827]
* 126746630: uncharacterized protein LOC126746630 [K11839; EC 3.4.19.12]
* 126736013: STAM-binding protein-like isoform X1 [K11866; EC 3.4.19.12]
* elgi (126739423): E3 ubiquitin-protein ligase NRDP1 [K11981; EC 2.3.2.27]
* Hrs (126737576): hepatocyte growth factor-regulated tyrosine kinase substrate [K12182]
* TSG101 (126750460): ESCRT-I complex subunit TSG101 [K12183]
* Vps28 (126735343): ESCRT-I complex subunit VPS28 [K12184]
* Mvb12 (126736414): ESCRT-I complex subunit MVB12 [K12186]
* Vps25 (126733959): ESCRT-II complex subunit VPS25 [K12189]
* Vps36 (126741306): ESCRT-II complex subunit VPS36 [K12190]
* CHMP2B (126737924): charged multivesicular body protein 2B [K12192]
* Vps24 (126734525): charged multivesicular body protein 3 [K12193]
* Vps20 (126746812): charged multivesicular body protein 6 [K12195]
* Chmp1 (126740623): charged multivesicular body protein 1 [K12197]
* Vps60 (126734083): charged multivesicular body protein 5 [K12198]
* Vta1 (126743988): vacuolar protein sorting-associated protein VTA1 [K12199]
* ALiX (126737489): programmed cell death 6-interacting protein [K12200]
* lqf (126736984): epsin [K12471]
* Eps-15 (126734671): epidermal growth factor receptor substrate 15 [K12472]
* Dab (126747689): disabled homolog 2 [K12475]
* Vps45 (126739644): vacuolar protein sorting-associated protein 45 [K12479]
* Rbpn-5 (126746981): Rab GTPase-binding effector protein 1 [K12480]
* 126739162: rabenosyn-5 [K12481]
* 126736337: RUN and FYVE domain-containing protein 1/2 [K12482]
* Rip11 (126748781): Rab11 family-interacting protein 1/2/5 [K12484]
* 126738268: stromal membrane-associated protein [K12486]
* Git (126749150): G protein-coupled receptor kinase interactor 2 [K12487]
* Asap (126748216): Arf-GAP with SH3 domain, ANK repeat and PH domain-containing protein [K12488]
* CenB1A (126734576): Arf-GAP with coiled-coil, ANK repeat and PH domain-containing protein [K12489]
* 126735774: Arf-GAP with GTPase, ANK repeat and PH domain-containing protein 1/3/4/5/6/9/11 [K12491]
* ArfGAP1 (126747489): ADP-ribosylation factor GTPase-activating protein 1 [K12492]
* ArfGAP3 (126735694): ADP-ribosylation factor GTPase-activating protein 2/3 [K12493]
* Efa6 (126736854): PH and SEC7 domain-containing protein [K12494]
* siz (126748124): IQ motif and SEC7 domain-containing protein [K12495]
* 126737110: amphiphysin [K12562]
* 126747842: charged multivesicular body protein 7 [K15053]
* Arp2 (126734889): actin-related protein 2 [K17260]
* 126743118: sorting nexin-1/2 [K17917]
* Snx3 (126739945): sorting nexin-3/12 [K17918]
* 126747624: sorting nexin-4 [K17919]
* Snx6 (126736423): sorting nexin-5/6/32 [K17920]
* 126740096: cytohesin [K18441]
* Sec71 (126743404): brefeldin A-inhibited guanine nucleotide-exchange protein [K18442]
* garz (126740380): Golgi-specific brefeldin A-resistance guanine nucleotide exchange factor 1 [K18443]
* wash (126735723): WASH complex subunit 1 [K18461]
* CCDC53 (126741217): WASH complex subunit 3 [K18463]
* Strump (126734993): WASH complex subunit 5 [K18464]
* SWIP (126748971): WASH complex subunit 4 [K18465]
* Vps26 (126738406): vacuolar protein sorting-associated protein 26A/B [K18466]
* Vps35 (126739499): vacuolar protein sorting-associated protein 35 [K18468]
* Arp3 (126735502): actin-related protein 3 [K18584]
* 126733692: spartin [K19366]
* 126734068: maspardin [K19367]
* 126740596: vacuolar protein sorting-associated protein IST1 [K19476]
* Smox (126742858): mothers against decapentaplegic homolog 3 [K23605]
